C5-Branched dibasic acid metabolism - Shewanella xiamenensis
KEGG pathway sxm00660
Organism: Shewanella xiamenensis (Prokaryotes > Bacteria > other Gammaproteobacteria > Shewanella)
Genes are placed on KEGG's reference pathway by orthology. The organism may not use every step.
Class: Metabolism > Carbohydrate metabolism

Isoleucine biosynthesis, pyruvate => 2-oxobutanoate (module M00535, partly present)
1) Pyruvate => (R)-2-Methylmalate. Reaction R07399. No gene is listed for this step.
2) (R)-2-Methylmalate <=> 2-Methylmaleate. (R)-2-Methylmalate <=> 2-Methylmaleate + H2O (R03896, EC 4.2.1.35). Catalysed by 3-isopropylmalate/(R)-2-methylmalate dehydratase large subunit: leuC (MKD32_02405); 3-isopropylmalate/(R)-2-methylmalate dehydratase small subunit: leuD (MKD32_02410).
3) 2-Methylmaleate <=> D-erythro-3-Methylmalate. 2-Methylmaleate + H2O <=> D-erythro-3-Methylmalate (R03898, EC 4.2.1.35). Catalysed by 3-isopropylmalate/(R)-2-methylmalate dehydratase large subunit: leuC; 3-isopropylmalate/(R)-2-methylmalate dehydratase small subunit: leuD.
4) D-erythro-3-Methylmalate <=> 2-Oxobutanoate. 2-Oxobutanoate + CO2 + NADH + H+ <=> D-erythro-3-Methylmalate + NAD+ (R00994, EC 1.1.1.85). Catalysed by 3-isopropylmalate dehydrogenase: leuB (MKD32_02400).

Further reactions
Pyruvate => (S)-2-Acetolactate. (S)-2-Acetolactate + CO2 <=> 2 Pyruvate (R00226, EC 2.2.1.6). Catalysed by acetolactate synthase I/II/III large subunit: ilvG (MKD32_01985), MKD32_10885; acetolactate synthase I/III small subunit: ilvN (MKD32_10890); acetolactate synthase II small subunit: ilvM (MKD32_01990).
Itaconate <=> Itaconyl-CoA. ATP + Itaconate + CoA <=> ADP + Orthophosphate + Itaconyl-CoA (R02404, EC 6.2.1.5). Catalysed by succinyl-CoA synthetase alpha subunit: sucD (MKD32_12310); succinyl-CoA synthetase beta subunit: sucC (MKD32_12315).
